Pentose phosphate pathway - Snodgrassella alvi
KEGG pathway salv00030
Organism: Snodgrassella alvi (Prokaryotes > Bacteria > Betaproteobacteria > Snodgrassella)
Genes are placed on KEGG's reference pathway by orthology. The organism may not use every step.
Only part of this genome's gene assignments is listed here.
Class: Metabolism > Carbohydrate metabolism

Pentose phosphate pathway, non-oxidative phase, fructose-6P => ribose-5P (module M00007, complete in this genome)
1. D-Fructose 6-phosphate + D-Glyceraldehyde 3-phosphate <=> D-Erythrose 4-phosphate + D-Xylulose 5-phosphate (R01067, EC 2.2.1.1). Catalysed by transketolase: SALWKB2_0329.
2. D-Erythrose 4-phosphate + D-Fructose 6-phosphate <=> Sedoheptulose 7-phosphate + D-Glyceraldehyde 3-phosphate. Sedoheptulose 7-phosphate + D-Glyceraldehyde 3-phosphate <=> D-Erythrose 4-phosphate + D-Fructose 6-phosphate (R08575, EC 2.2.1.2). Catalysed by transaldolase: SALWKB2_1706.
3. Sedoheptulose 7-phosphate + D-Glyceraldehyde 3-phosphate <=> D-Ribose 5-phosphate + D-Xylulose 5-phosphate (R01641, EC 2.2.1.1). Catalysed by transketolase: SALWKB2_0329.
4. D-Xylulose 5-phosphate <=> D-Ribulose 5-phosphate. D-Ribulose 5-phosphate <=> D-Xylulose 5-phosphate (R01529, EC 5.1.3.1). Catalysed by ribulose-phosphate 3-epimerase: SALWKB2_1083.
5. D-Ribulose 5-phosphate <=> D-Ribose 5-phosphate. D-Ribose 5-phosphate <=> D-Ribulose 5-phosphate (R01056, EC 5.3.1.6). Catalysed by ribose 5-phosphate isomerase A: SALWKB2_0672.

Pentose phosphate pathway (Pentose phosphate cycle) (module M00004, partly present)
1. beta-D-Glucose 6-phosphate => D-Glucono-1,5-lactone 6-phosphate. Reaction R02736 or R10907.
2. D-Glucono-1,5-lactone 6-phosphate => 6-Phospho-D-gluconate. D-Glucono-1,5-lactone 6-phosphate + H2O <=> 6-Phospho-D-gluconate (R02035, EC 3.1.1.31). Catalysed by 6-phosphogluconolactonase: SALWKB2_0136.
3. 6-Phospho-D-gluconate => D-Ribulose 5-phosphate. Reaction R01528 or R10221.
4. D-Ribulose 5-phosphate <=> D-Xylulose 5-phosphate. Reaction R01529 (SALWKB2_1083), as in step 4 of module M00007.
5. From the product of step 3: D-Ribulose 5-phosphate <=> D-Ribose 5-phosphate. Reaction R01056 (SALWKB2_0672), as in step 5 of module M00007.
6. D-Ribose 5-phosphate + D-Xylulose 5-phosphate <=> Sedoheptulose 7-phosphate + D-Glyceraldehyde 3-phosphate. Reaction R01641 (SALWKB2_0329), as in step 3 of module M00007.
7. Sedoheptulose 7-phosphate + D-Glyceraldehyde 3-phosphate <=> D-Erythrose 4-phosphate + D-Fructose 6-phosphate. Reaction R08575 (SALWKB2_1706), as in step 2 of module M00007.
8. D-Erythrose 4-phosphate + D-Xylulose 5-phosphate <=> D-Fructose 6-phosphate + D-Glyceraldehyde 3-phosphate. Reaction R01067 (SALWKB2_0329), as in step 1 of module M00007.
9. D-Fructose 6-phosphate <=> alpha-D-Glucose 6-phosphate. alpha-D-Glucose 6-phosphate <=> D-Fructose 6-phosphate (R13199, EC 5.3.1.9). Catalysed by glucose-6-phosphate isomerase: SALWKB2_2173.
10. alpha-D-Glucose 6-phosphate <=> beta-D-Glucose 6-phosphate (R02739, EC 5.3.1.9). Catalysed by glucose-6-phosphate isomerase: SALWKB2_2173.

Further reactions
- D-Fructose 1,6-bisphosphate <=> D-Glyceraldehyde 3-phosphate. D-Fructose 1,6-bisphosphate <=> Glycerone phosphate + D-Glyceraldehyde 3-phosphate (R01068, EC 4.1.2.13). Catalysed by fructose-bisphosphate aldolase, class II: SALWKB2_1951.
- D-Ribose 5-phosphate <=> 5-Phospho-alpha-D-ribose 1-diphosphate. ATP + D-Ribose 5-phosphate <=> AMP + 5-Phospho-alpha-D-ribose 1-diphosphate (R01049, EC 2.7.6.1). Catalysed by ribose-phosphate pyrophosphokinase: SALWKB2_1009.
- D-Fructose 1,6-bisphosphate => D-Fructose 6-phosphate. D-Fructose 1,6-bisphosphate + H2O <=> D-Fructose 6-phosphate + Orthophosphate (R00762, EC 3.1.3.11). Catalysed by fructose-1,6-bisphosphatase I: SALWKB2_1271.
- alpha-D-Glucose 6-phosphate <=> beta-D-Fructose 6-phosphate (R02740, EC 5.3.1.9). Catalysed by glucose-6-phosphate isomerase: SALWKB2_2173.
- D-Glycerate => 2-Phospho-D-glycerate. D-Glycerate + ATP <=> 2-Phospho-D-glycerate + ADP (R08572, EC 2.7.1.165). Catalysed by glycerate 2-kinase: SALWKB2_1511.
- alpha-D-Ribose 1-phosphate <=> D-Ribose 5-phosphate (R01057, EC 5.4.2.2). Catalysed by phosphomannomutase / phosphoglucomutase: SALWKB2_1231.
- D-Glucose => D-Glucono-1,5-lactone. D-Glucose + Ubiquinone <=> D-Glucono-1,5-lactone + Ubiquinol (R06620, EC 1.1.5.2). Catalysed by quinoprotein glucose dehydrogenase: SALWKB2_0059.

Modules complete in this genome
- PRPP biosynthesis, ribose-5P => PRPP (M00005)
- Pentose phosphate pathway, non-oxidative phase, fructose-6P => ribose-5P (M00007)
